phosphatidate biosynthesis (yeast)

Organism: Triticum urartu
Source: WheataCyc enzyme list, placed on PMN pathways by enzyme name (computationally predicted pathway/genome database)

Reaction steps:
1. glycerone phosphate + oleoyl-CoA => 1-oleoyl-2-lyso-glycerone phosphate + coenzyme A (EC 2.3.1.42; RXN-15044)
   no enzyme is linked to this step in the database
2. 1-oleoyl-2-lyso-glycerone phosphate + NADPH + H+ => 1-oleoyl-sn-glycerol 3-phosphate + NADP+ (EC 1.1.1.101; RXN-15046)
   no enzyme is linked to this step in the database
   follows step 4
3. 1-oleoyl-sn-glycerol 3-phosphate + oleoyl-CoA => bisoleoyl phosphatidate + coenzyme A (EC 2.3.1.51; RXN-15043)
   no enzyme is linked to this step in the database
   follows step 4
4. sn-glycerol 3-phosphate + oleoyl-CoA => 1-oleoyl-sn-glycerol 3-phosphate + coenzyme A (EC 2.3.1.15; RXN-15045)
   no enzyme is linked to this step in the database
   follows step 5
5. glycerone phosphate + NADH + H+ => sn-glycerol 3-phosphate + NAD+ (EC 1.1.1.8; 1.1.1.8-RXN)
   enzyme: glycerol 3-phosphate dehydrogenase, encoded by TuG1812S0003304300.01, TuG1812S0003410100.01, TuG1812G0300005115.01, TuG1812G0300003707.01

Genes (4): TuG1812S0003304300.01, TuG1812S0003410100.01, TuG1812G0300005115.01, TuG1812G0300003707.01

Identifier: PWY-7411
Pathway class: Phospholipid Biosynthesis
Linked pathways: glycerone phosphate -> glycolysis; bisoleoyl phosphatidate -> phospholipid remodeling (phosphatidate) -> diacylglycerol and triacylglycerol biosynthesis -> CDP-diacylglycerol biosynthesis I
Evidence in the reference record: experimental
References: PMID 22910056, 21275641, 9370313, 10617610, 11544256, 1499720, 19150427, 2542283, 9401016, 10049376, 20332534, 16135509, 16267052, 20016004, 8408076, 1767529, 22090344

Summary (from the reference record of this pathway):
Phosphatidate (PA) is a central metabolite for the biosynthesis of triacylglycerols and major phospholipids such as phosphatidylcholine (PC), phosphatidylethanolamine (PE), phosphatidylserine (PS) and phosphatidylinositol (PI), the latter being synthesized through the metabolization of PA via the CDP-diacylglycerol pathway (see CDP-diacylglycerol biosynthesis I) [PMID 20332534]. Phosphatidate is known to be synthesized in yeast [PMID 10049376, 9401016] and mammals [PMID 9370313] by two pathways, one pathway takes the route via sn-glycerol 3-phosphate (G3P) (see phosphatidate biosynthesis II (the glycerol-3-phosphate pathway)) and the other pathway produces phosphatidate through glycerone phosphate (DHAP) (see phosphatidate biosynthesis I (the dihydroxyacetone pathway)). 

The impact of phosphatidate on the regulation of phospholipid biosynthesis has been under investigation for some time. It could be demonstrated that the transcriptional regulation of gene expression in Saccharomyces cerevisiae is subject to the content of phosphatidate in the cell which controls the biochemistry of enzymes active in the synthesis of phospholipids [PMID 21275641]. The formation of diacylglycerol (DAG), a precursor for triacylglycerol (TAG) and phospholipid biosynthesis, is catalyzed both by the triacylglycerol lipase TGL4 [PMID 16135509] and phosphatidate phosphatase PAH1 [PMID 2542283], the former catalyzing the degradation of TAG and the latter forming DAG by dephosphorylation of phosphatidate (PA). Both enzymes are regulated in their activity through a cyclin-dependent kinase (CDK1/CDC28) which phosphorylates both enzymes resulting in the activation of TGL4 and inactivation of PAH1 indicating their control of the flux in the DAG/TAG pathway, the gateway to phospholipids synthesis [PMID 19150427, 22910056]. 

In the G3P pathway glycerone phosphate is reduced to sn-glycerol 3-phosphate which is catalyzed by the NAD-dependent glycerol-3-phosphate dehydrogenase encoded in yeast by GPD1 [PMID 1499720]. Glycerol-3-phosphate is then the substrate for the two enzymes expressing dual glycerol-3-phosphate O-acyltransferase/dihydroxyacetone phosphate acyltransferase activity, i.e. SCT1p and GPT2p [PMID 11544256] which results in the formation of an lyso-phosphatidate. In the DHAP branch the latter enzymes also catalyze the esterification of glycerone phosphate with a fatty acid forming a lyso-glycerone phosphate which is subsequently reduced by the 1-acyl dihydroxyacetone phosphate reductase encoded by AYR1 [PMID 10617610] yielding the corresponding lyso-phosphatidate. In the last step of the pathway lyso-phosphatidate undergoes another acylation which forms the key product for phospholipid biosynthesis, i.e. phosphatidate. Because of the central metabolic position of phosphatidate it is not unexpected that many of the lyso-phospholipid acyltransferases accept lyso-phosphatidate, e.g. 1-oleoyl-sn-glycerol 3-phosphate as substrate and re-esterify it to the corresponding phosphatidate molecular species, e.g. bisoleoyl phosphatidate with varying efficiency. Besides the triacylglycerol lipases TGL4p [PMID 16135509, 16267052, 20332534] and TGL5p [PMID 16135509, 20016004] which also demonstrated oleoyl-CoA:lysophosphatidate acyltransferase (LPAT) activity the major LPATs in Saccharomyces cerevisiae are SLC1p [PMID 8408076, 1767529] and LOA1p [PMID 22090344] which have both a dual location at the endoplasmatic reticulum and lipid droplets in the yeast cell.
